# Lipid metabolism > lipid degradation > fatty acid degradation > auxiliary degradation activities > dienoyl-CoA reductase

Organism: Dioscorea dumetorum
Source: MapMan bin assignment (PLAZA 5.0)

Genes assigned to this bin (4):
DDU235G0010, DDU479G0106, DDU732G0058, DDU272G0366

Identifier: 5.7.3.5.3
Parent bin: Lipid metabolism > lipid degradation > fatty acid degradation > auxiliary degradation activities
